Methionine Metabolism in Ruegeria marina CGMCC 1 9108
Subsystem of EMBL GEMs Ruegeria marina CGMCC 1 9108, a genome-scale metabolic model of Ruegeria marina CGMCC 1 9108. It holds 18 reactions and 12 genes.
The model file names no subsystems; reactions are grouped by the subsystem or pathway that their identifiers have in BiGG, VMH, KEGG or MetaCyc, so a group may be only a fragment of its pathway.

- Acetyl-CoA + L-Homoserine ⇌ CoA + O Acetyl L homoserine in the cytosol. Homoserine O trans acetylase (EC 2.3.1.31), encoded by WP_093026970.1 or WP_093033982.1.
- Hydrogen sulfide + O Acetyl L homoserine → Acetate + H+ + L-Homocysteine in the cytosol. O acetylhomoserine  thiol  lyase (EC 2.5.1.49), encoded by WP_093029040.1 or WP_093033982.1.
- S-Adenosyl-L-homocysteine + H2O ⇌ Adenosine + L-Homocysteine in the cytosol. Adenosylhomocysteinase (EC 3.3.1.1), encoded by WP_093032342.1.
- S-Adenosyl-L-methionine + L-Homocysteine → S-Adenosyl-L-homocysteine + H+ + L-Methionine in the cytosol. Homocysteine S-methyltransferase (EC 2.1.1.10), encoded by WP_093028591.1.
- ATP + H2O + L-Methionine → S-Adenosyl-L-methionine + Phosphate + Diphosphate in the cytosol. Methionine adenosyltransferase (EC 2.5.1.6), encoded by WP_093031300.1.
- H2O + L-Methionine → 2-Oxobutanoate + Ammonium + Methanethiol in the cytosol. Methionine g lyase (EC 4.4.1.11), encoded by WP_093027981.1 or WP_093029040.1.
- Hydrogen peroxide + L-Methionine → H2O + L-Methionine Sulfoxide in the cytosol. Methionine oxidation (spontaneous), spontaneous (no gene).
- L-Methionine Sulfoxide + Reduced thioredoxin → H2O + L-Methionine + Oxidized thioredoxin in the cytosol. L-methionine-S-oxide reductase (EC 1.8.4.14), encoded by WP_093035900.1 or WP_093036082.1.
- Hydrogen peroxide + L-Methionine → H2O + L-methionine-R-sulfoxide in the cytosol. Methionine oxidation 2 (spontaneous), spontaneous (no gene).
- L-methionine-R-sulfoxide + Reduced thioredoxin → H2O + L-Methionine + Oxidized thioredoxin in the cytosol. L-methionine-R-sulfoxide reductase (EC 1.8.4.14), encoded by WP_093036082.1.
- 5-Methyltetrahydrofolate + L-Homocysteine → H+ + L-Methionine + 5,6,7,8-Tetrahydrofolate in the cytosol. Methionine synthase (EC 2.1.1.13), encoded by WP_093027230.1.
- L-Cysteine + O Acetyl L homoserine → Acetate + L-Cystathionine + H+ in the cytosol. Metb1 (EC 2.5.1.48), encoded by WP_093029040.1.
- L-Cystathionine + H2O → 2-Oxobutanoate + L-Cysteine + Ammonium in the cytosol. Cystathionine g lyase (EC 4.4.1.1), encoded by WP_093029040.1.
- L-Cysteine + O-Succinyl-L-homoserine → L-Cystathionine + H+ + Succinate in the cytosol. O-succinylhomoserine lyase (L-cysteine) (EC 2.5.1.48), encoded by WP_093029040.1 or WP_093033982.1 or (WP_093027981.1 and WP_093028128.1).
- L-Cystathionine + H2O → L-Homocysteine + Ammonium + Pyruvate in the cytosol. Cystathionine b-lyase (EC 4.4.1.8), encoded by WP_093029040.1 or WP_093033982.1 or WP_093035745.1.
- L-Homoserine + Succinyl-CoA → CoA + O-Succinyl-L-homoserine in the cytosol. Homoserine O-succinyltransferase (EC 2.3.1.46), encoded by WP_093026970.1.
- Hydrogen sulfide + O-Succinyl-L-homoserine → H+ + L-Homocysteine + Succinate in the cytosol. O-succinylhomoserine lyase (H2S) (EC 2.5.1.48), encoded by WP_093029040.1 or WP_093033982.1.
- H2O + O-Succinyl-L-homoserine → 2-Oxobutanoate + H+ + Ammonium + Succinate in the cytosol. O succinylhomoserine lyase  elimination   reversible (EC 4.2.99.9), encoded by WP_093029040.1 or (WP_093027981.1 and WP_093028128.1).